MapMan bin: Protein modification > lipidation > Cys-linked prenylation
Species: Eragrostis curvula
Database: MapMan bin assignment (PLAZA 5.0)
Identifier: 18.3.2
Parent bin: Protein modification > lipidation
Child terms with annotated genes: Protein modification > lipidation > Cys-linked prenylation > type-I protein prenyltransferase heterodimer (5); Protein modification > lipidation > Cys-linked prenylation > farnesyl-L-cysteine lyase (FLCY) (1)

Protein modification > lipidation > Cys-linked prenylation > type-I protein prenyltransferase heterodimer (5):
EJB05_42374, EJB05_17052, EJB05_31574, EJB05_31542, EJB05_42387

Protein modification > lipidation > Cys-linked prenylation > farnesyl-L-cysteine lyase (FLCY) (1):
EJB05_40321
